L-lysine biosynthesis V in Candidatus Heritagella intestinalis
Subsystem of SRR22360834_bin.10 (ParkinsonLab/Chicken_microbiome), a genome-scale metabolic model of Candidatus Heritagella intestinalis. It holds 5 reactions and 2 genes.

1. Isocitrate:NAD+ oxidoreductase (decarboxylating), EC 1.1.1.87, 1.1.1.286
   NAD + Isocitrate -> CO2 + 2-Oxoglutarate + NADH  (cytosol)
   Genes: k141_4976_1099_50

2. L-2-Aminoadipate:2-oxoglutarate aminotransferase, EC 2.6.1.39
   2-Oxoglutarate + L-2-Aminoadipate <-> L-Glutamate + 2-Oxoadipate  (cytosol)
   Genes: k141_7424_2674_3843

3. (1R,2S)-1-hydroxybutane-1,2,4-tricarboxylate:NAD+ oxidoreductase (decarboxylating), EC 1.1.1.87, 1.1.1.286
   NAD + Homoisocitrate -> CO2 + NADH + 2-Oxoadipate  (cytosol)
   Genes: k141_4976_1099_50

4. Isocitrate:NAD+ oxidoreductase (decarboxylating), EC 1.1.1.87, 1.1.1.286
   NAD + D-threo-Isocitric acid -> CO2 + 2-Oxoglutarate + NADH  (cytosol)
   Genes: k141_4976_1099_50

5. Isocitrate:NAD+ oxidoreductase (decarboxylating), EC 1.1.1.87, 1.1.1.286
   NAD + D-erythro-Isocitric acid -> CO2 + 2-Oxoglutarate + NADH  (cytosol)
   Genes: k141_4976_1099_50

Genes: k141_4976_1099_50, k141_7424_2674_3843